# Cell cycle organisation > DNA replication > preinitiation > MCM replicative DNA helicase complex > component MCM7

Organism: Medicago truncatula
Source: MapMan bin assignment (PLAZA 5.0)

Genes assigned to this bin (1):
- Medtr7g109480

Identifier: 13.2.1.2.6
Parent bin: Cell cycle organisation > DNA replication > preinitiation > MCM replicative DNA helicase complex
